A KEGG organism pathway
Organism: Paenibacillus sonchi (Prokaryotes > Bacteria > Bacilli > Paenibacillus)
Genes are placed on KEGG's reference pathway by orthology. The organism may not use every step.

Reactions:
- O-Phospho-L-serine => N-[(2S)-2-Amino-2-carboxyethyl]-L-glutamate. O-Phospho-L-serine + L-Glutamate <=> N-[(2S)-2-Amino-2-carboxyethyl]-L-glutamate + Orthophosphate (R11705, EC 2.5.1.140). Catalysed by N-(2-amino-2-carboxyethyl)-L-glutamate synthase: sbnA (JI735_22075).
- Links L-Aspartate 4-semialdehyde and L-2,4-Diaminobutanoate. L-Glutamate + L-Aspartate 4-semialdehyde <=> 2-Oxoglutarate + L-2,4-Diaminobutanoate (R06977, EC 2.6.1.76). Catalysed by diaminobutyrate-2-oxoglutarate transaminase: ectB (JI735_34035).
- Links L-2,4-Diaminobutanoate and 1,3-Diaminopropane. L-2,4-Diaminobutanoate <=> 1,3-Diaminopropane + CO2 (R07650, EC 4.1.1.86). Catalysed by L-2,4-diaminobutyrate decarboxylase: JI735_21135.

Name of this pathway: Biosynthesis of various siderophores - Paenibacillus sonchi
KEGG pathway pson00975
Class: Metabolism > Biosynthesis of other secondary metabolites
